# Bacterial secretion system - Hydrogenovibrio crunogenus
KEGG pathway tcx03070
Organism: Hydrogenovibrio crunogenus (Prokaryotes > Bacteria > other Gammaproteobacteria > Hydrogenovibrio)
Genes are placed on KEGG's reference pathway by orthology. The organism may not use every step.
Only part of this genome's gene assignments is listed here.
Class: Environmental Information Processing > Membrane transport

## Genes
Tcr_0249: general secretion pathway protein C [K02452]
Tcr_0250: general secretion pathway protein D [K02453]
Tcr_0251: Type II secretion pathway protein E [K02454; EC 7.4.2.8]
Tcr_0641: Type II secretion pathway protein E homolog [K02454; EC 7.4.2.8]
Tcr_0252: general secretion pathway protein F [K02455]
Tcr_0253: general secretion pathway protein G [K02456]
Tcr_0254: general secretion pathway protein H [K02457]
Tcr_0255: general secretion pathway protein I [K02458]
Tcr_0256: general secretion pathway protein J [K02459]
Tcr_0257: general secretion pathway protein K [K02460]
Tcr_0258: general secretion pathway protein L [K02461]
Tcr_0259: general secretion pathway protein M [K02462]
Tcr_0589: protein translocase subunit secA [K03070; EC 7.4.2.8]
Tcr_1953: preprotein translocase subunit SecB [K03071]
Tcr_1331: preprotein translocase subunit SecD [K03072]
Tcr_0282: preprotein translocase subunit SecE [K03073]
Tcr_1330: preprotein translocase subunit SecF [K03074]
Tcr_0816: preprotein translocase subunit SecG [K03075]
Tcr_0315: preprotein translocase subunit SecY [K03076]
Tcr_0998: signal recognition particle subunit FFH/SRP54 (srp54) [K03106; EC 3.6.5.4]
Tcr_1942: fused signal recognition particle receptor [K03110]
Tcr_1972: sec-independent protein translocase protein TatA [K03116]
Tcr_1973: sec-independent protein translocase protein TatB [K03117]
Tcr_1974: sec-independent protein translocase protein TatC [K03118]
Tcr_1332: preprotein translocase subunit YajC [K03210]
Tcr_2197: YidC/Oxa1 family membrane protein insertase [K03217]
Tcr_1304: Type I secretion outer membrane protein, TolC [K12340]
Tcr_1777: RND outer membrane protein [K12340]
